Pentose phosphate pathway in Ciceribacter thiooxidans F43B

Genome GCF_014126615.1 (Alphaproteobacteria); 7 of 8 orthologous groups present.

- Zwf, Glucose-6-phosphate dehydrogenase (COG0364; EC 1.1.1.49): H4I97_RS13950 (WP_182305256.1, 490 aa)
- Pgl, 6-phosphogluconolactonase (COG0363; EC 3.1.1.31): H4I97_RS13955 (WP_182305257.1, 232 aa)
- Gnd, 6-phosphogluconate dehydrogenase (COG0362; EC 1.1.1.44): H4I97_RS06795 (WP_182307147.1, 473 aa)
- Rpe, Ribulose-5-phosphate 3-epimerase (COG0036; EC 5.1.3.1): H4I97_RS01245 (WP_182306162.1, 229 aa), H4I97_RS06335 (WP_182307062.1, 225 aa)
- RpiA, Ribose 5-phosphate isomerase A (COG0120; EC 5.3.1.6): H4I97_RS05945 (WP_182306997.1, 230 aa)
- TktA, Transketolase (COG0021; EC 2.2.1.1): H4I97_RS01220 (WP_182306158.1, 669 aa), H4I97_RS03100 (WP_182307525.1, 660 aa)
- TalB, Transaldolase (COG0176; EC 2.2.1.2): H4I97_RS02330 (WP_182306347.1, 318 aa)
Not found in this genome: RpiB (COG0698)
